Methylglyoxal Metabolism in Parapedobacter luteus DSM 22899
Subsystem of EMBL GEMs Parapedobacter luteus DSM 22899, a genome-scale metabolic model of Parapedobacter luteus DSM 22899. It holds 4 reactions and 4 genes.
The model file names no subsystems; reactions are grouped by the subsystem or pathway that their identifiers have in BiGG, VMH, KEGG or MetaCyc, so a group may be only a fragment of its pathway.

1. Methylglyoxal synthase, EC 4.2.3.3
   Dihydroxyacetone phosphate -> Methylglyoxal + Phosphate  (cytosol)
   Genes: WP_079718535.1 (can also be spontaneous)

2. Aldose reductase (methylglyoxal), EC 1.1.1.-
   H+ + Methylglyoxal + Nicotinamide adenine dinucleotide phosphate - reduced -> Acetol + Nicotinamide adenine dinucleotide phosphate  (cytosol)
   Genes: WP_079717838.1

3. Lactoylglutathione lyase, EC 4.4.1.5
   Reduced glutathione + Methylglyoxal -> (R)-S-Lactoylglutathione  (cytosol)
   Genes: WP_079716562.1

4. Hydroxyacylglutathione hydrolase, EC 3.1.2.6
   H2O + (R)-S-Lactoylglutathione -> Reduced glutathione + H+ + D-Lactate  (cytosol)
   Genes: WP_079717094.1

Genes: WP_079717838.1, WP_079717094.1, WP_079716562.1, WP_079718535.1